Pathway: Glyoxylate and dicarboxylate metabolism - Candidatus Midichloria mitochondrii
KEGG pathway mmn00630
Organism: Candidatus Midichloria mitochondrii (Prokaryotes > Bacteria > Alphaproteobacteria > Midichloria)
Derived from the reference map by orthology, which does not show that the pathway is active here.
Class: Metabolism > Carbohydrate metabolism

Glyoxylate cycle (module M00012, partly present)
Step 1: Acetyl-CoA + Oxaloacetate <=> Citrate. Citrate + CoA <=> Acetyl-CoA + H2O + Oxaloacetate (R00351, EC 2.3.3.1). Catalysed by citrate synthase: gltA (midi_00893).
Step 2: Citrate <=> cis-Aconitate. Citrate <=> cis-Aconitate + H2O (R01325, EC 4.2.1.3). Catalysed by aconitate hydratase A / 2-methylisocitrate dehydratase: acnA (midi_00310).
Step 3: cis-Aconitate <=> Isocitrate. Isocitrate <=> cis-Aconitate + H2O (R01900, EC 4.2.1.3). Catalysed by aconitate hydratase A / 2-methylisocitrate dehydratase: acnA.
Step 4: Isocitrate => Glyoxylate. Reaction R00479. No gene is listed for this step.
Step 5: Acetyl-CoA + Glyoxylate => (S)-Malate. Reaction R00472 or R00473 then R10612. No gene is listed for this step.
Step 6: (S)-Malate <=> Oxaloacetate. (S)-Malate + NAD+ <=> Oxaloacetate + NADH + H+ (R00342, EC 1.1.1.37). Catalysed by malate dehydrogenase: mdh (midi_00923).

Further reactions
* Propanoyl-CoA => (S)-Methylmalonyl-CoA. ATP + Propanoyl-CoA + HCO3- <=> ADP + Orthophosphate + (S)-Methylmalonyl-CoA (R01859, EC 6.4.1.3). Catalysed by propionyl-CoA carboxylase alpha subunit: pcca-1 (midi_00585); propionyl-CoA carboxylase beta subunit: pccB (midi_00723).
* 2-Phosphoglycolate => Glycolate. 2-Phosphoglycolate + H2O <=> Glycolate + Orthophosphate (R01334, EC 3.1.3.18). Catalysed by phosphoglycolate phosphatase: midi_00856.
* Glycine => L-Serine. 5,10-Methylenetetrahydrofolate + Glycine + H2O <=> Tetrahydrofolate + L-Serine (R00945, EC 2.1.2.1). Catalysed by glycine hydroxymethyltransferase: glyA (midi_00070).
* Glycine => Ammonia. Glycine + Tetrahydrofolate + NAD+ <=> 5,10-Methylenetetrahydrofolate + Ammonia + CO2 + NADH + H+ (R01221, EC 1.4.1.27). Catalysed by dihydrolipoyl dehydrogenase: lpd (midi_00078), lpd (midi_00692).
* L-Glutamate => L-Glutamine. ATP + L-Glutamate + Ammonia <=> ADP + Orthophosphate + L-Glutamine (R00253, EC 6.3.1.2). Catalysed by glutamine synthetase: glnA (midi_01032).
